Inositol phosphate metabolism - Pluralibacter gergoviae
KEGG pathway pge00562
Organism: Pluralibacter gergoviae (Prokaryotes > Bacteria > Enterobacteria > Pluralibacter)
Genes are placed on KEGG's reference pathway by orthology. The organism may not use every step.
Class: Metabolism > Carbohydrate metabolism

Reactions:
1D-myo-Inositol 3-phosphate => myo-Inositol. 1D-myo-Inositol 3-phosphate + H2O <=> myo-Inositol + Orthophosphate (R01187, EC 3.1.3.25). Catalysed by myo-inositol-1(or 4)-monophosphatase: LG71_10885.
Inositol 1-phosphate => myo-Inositol. Inositol 1-phosphate + H2O <=> myo-Inositol + Orthophosphate (R01185, EC 3.1.3.25). Catalysed by myo-inositol-1(or 4)-monophosphatase: LG71_10885.
myo-Inositol <=> 2,4,6/3,5-Pentahydroxycyclohexanone. myo-Inositol + NAD+ <=> 2,4,6/3,5-Pentahydroxycyclohexanone + NADH + H+ (R01183, EC 1.1.1.18). Catalysed by myo-inositol 2-dehydrogenase / D-chiro-inositol 1-dehydrogenase: LG71_03810.
3D-3,5/4-Trihydroxycyclohexane-1,2-dione => 5-Deoxy-D-glucuronate. 3D-3,5/4-Trihydroxycyclohexane-1,2-dione + H2O <=> 5-Deoxy-D-glucuronate (R08603, EC 3.7.1.22). Catalysed by 3D-(3,5/4)-trihydroxycyclohexane-1,2-dione acylhydrolase (decyclizing): LG71_03815.
5-Deoxy-D-glucuronate <=> 2-Deoxy-5-keto-D-gluconic acid (R08503, EC 5.3.1.30). Catalysed by 5-deoxy-glucuronate isomerase: LG71_03775.
2-Deoxy-5-keto-D-gluconic acid => 2-Deoxy-5-keto-D-gluconic acid 6-phosphate. 2-Deoxy-5-keto-D-gluconic acid + ATP <=> 2-Deoxy-5-keto-D-gluconic acid 6-phosphate + ADP (R05661, EC 2.7.1.92). Catalysed by 5-dehydro-2-deoxygluconokinase: LG71_03785.
3-Oxopropanoate => Acetyl-CoA. 3-Oxopropanoate + CoA + NAD+ <=> Acetyl-CoA + CO2 + NADH + H+ (R00705, EC 1.2.1.18, 1.2.1.27). Catalysed by malonate-semialdehyde dehydrogenase (acetylating) / methylmalonate-semialdehyde dehydrogenase: LG71_03820, LG71_17470.
3-Oxopropanoate => Acetyl-CoA. 3-Oxopropanoate + CoA + NADP+ <=> Acetyl-CoA + CO2 + NADPH + H+ (R00706, EC 1.2.1.18). Catalysed by malonate-semialdehyde dehydrogenase (acetylating) / methylmalonate-semialdehyde dehydrogenase: LG71_03820, LG71_17470.
Glycerone phosphate => D-Glyceraldehyde 3-phosphate. D-Glyceraldehyde 3-phosphate <=> Glycerone phosphate (R01015, EC 5.3.1.1). Catalysed by triosephosphate isomerase (TIM): LG71_03670.
myo-Inositol 4-phosphate => myo-Inositol. myo-Inositol 4-phosphate + H2O <=> myo-Inositol + Orthophosphate (R01186, EC 3.1.3.25). Catalysed by myo-inositol-1(or 4)-monophosphatase: LG71_10885.
1D-chiro-Inositol <=> 1-Keto-D-chiro-inositol. 1D-chiro-Inositol + NAD+ <=> 1-Keto-D-chiro-inositol + NADH + H+ (R09951, EC 1.1.1.369). Catalysed by myo-inositol 2-dehydrogenase / D-chiro-inositol 1-dehydrogenase: LG71_03810.
